# Amino acid metabolism > biosynthesis > glutamate family > glutamate-derived amino acids > proline > main pathway

Organism: Elaeis guineensis
Source: MapMan bin assignment (PLAZA 5.0)

Amino acid metabolism > biosynthesis > glutamate family > glutamate-derived amino acids > proline > main pathway > pyrroline-5-carboxylate synthetase (3):
p5.00_sc00084_p0109, p5.00_sc00112_p0025, p5.00_sc00112_p0024

Amino acid metabolism > biosynthesis > glutamate family > glutamate-derived amino acids > proline > main pathway > pyrroline-5-carboxylate reductase (2):
p5.00_sc00032_p0073 p5.00_sc01439_p0002

Identifier: 4.1.1.1.4.1
Parent bin: Amino acid metabolism > biosynthesis > glutamate family > glutamate-derived amino acids > proline
Child terms with annotated genes: Amino acid metabolism > biosynthesis > glutamate family > glutamate-derived amino acids > proline > main pathway > pyrroline-5-carboxylate synthetase (3); Amino acid metabolism > biosynthesis > glutamate family > glutamate-derived amino acids > proline > main pathway > pyrroline-5-carboxylate reductase (2)
